Terpenoid backbone biosynthesis in uncultured Gardnerella sp.
Subsystem of 293424.8 (emmamglass/bacterialvaginosis_interactions), a genome-scale metabolic model of uncultured Gardnerella sp.. It holds 9 reactions and 6 genes.
The model file names no subsystems; reactions are grouped by the subsystem or pathway that their identifiers have in BiGG, VMH, KEGG or MetaCyc, so a group may be only a fragment of its pathway.
Gene identifiers with a prefix, such as gva:HMPREF0424_0360, appear to be sequence matches in KEGG and can belong to other species.

reaction | equation | compartment | EC | gene rule | PMID
Hydroxymethylglutaryl-Coa Reductase | 2 NAD + CoA + Mevalonic acid <=> 2 NADH + HMG-CoA + 2 H+ | cytosol | 1.1.1.88 | gva:HMPREF0424_0360 | -
Atp:(R)-5-Diphosphomevalonate Carboxy-Lyase (Adding Atp; Isopentenyl-Diphosphate-Forming) | 5-diphosphomevalonate + ATP => Isopentenyldiphosphate + ADP + Phosphate + CO2 | cytosol | 4.1.1.33 | gva:HMPREF0424_0313 | -
(2E,6E)-farnesyl diphosphate synthase | Isopentenyldiphosphate + Geranyldiphosphate => Farnesyldiphosphate + PPi + H+ | cytosol | 2.5.1.10 | gva:HMPREF0424_0690 | -
Trans,Trans-Farnesyl-Diphosphate:Isopentenyl-Diphosphate Farnesyltranstransferase | Isopentenyldiphosphate + Farnesyldiphosphate => Geranylgeranyl diphosphate + PPi + H+ | cytosol | 2.5.1.29 | gva:HMPREF0424_0690 | -
(2E,6E)-farnesyl diphosphate synthetase | DMAPP + Isopentenyldiphosphate => PPi + H+ + Geranyldiphosphate | cytosol | 2.5.1.1 | gva:HMPREF0424_0690 | -
Isopentenylpyrophosphate Isomerase | Isopentenyldiphosphate <=> DMAPP | cytosol | 5.3.3.2 | gva:HMPREF0424_0314 | -
Di-Trans,Poly-Cis-Decaprenyl-Diphosphate:Isopentenyl-Diphosphate | trans,trans,cis-Geranylgeranyl diphosphate + 7 Isopentenyldiphosphate => 7 PPi + 7 H+ + Bactoprenyl diphosphate | cytosol | 2.5.1.31 | gvg:HMPREF0421_20508 | -
(E)-4-hydroxy-3-methylbut-2-en-1-yl diphosphate reductase | 1-Hydroxy-2-methyl-2-butenyl 4-diphosphate + NADH + H+ => H2O + NAD + DMAPP | cytosol | 1.17.1.2 | sth:STH1670 | -
(E)-4-hydroxy-3-methylbut-2-en-1-yl diphosphate reductase | NADPH + H+ + 1-Hydroxy-2-methyl-2-butenyl 4-diphosphate => H2O + NADP + Isopentenyldiphosphate | cytosol | 1.17.1.2 | sth:STH1670 | -